Isopentenyl diphosphate biosynthesis via DXP pathway in Deinococcus psychrotolerans

Class: Isoprenoid biosynthesis. Proteins placed by automatic annotation (unreviewed entries).

Sub-pathway: isopentenyl diphosphate from 1-deoxy-D-xylulose 5-phosphate
Step 1 of 6: 1-deoxy-D-xylulose-5-phosphate reductoisomerase (EC 1.1.1.267). Genes: dxr (EHF33_04875, A0A3G8YB50)
  2-C-methyl-D-erythritol 4-phosphate + NADP(+) = 1-deoxy-D-xylulose 5-phosphate + NADPH + H(+) [RHEA:13717]
Step 2 of 6: 2-C-methyl-D-erythritol 4-phosphate cytidylyltransferase (EC 2.7.7.60). Genes: ispD (EHF33_12040, A0A3G8YL98)
  2-C-methyl-D-erythritol 4-phosphate + CTP + H(+) = 4-CDP-2-C-methyl-D-erythritol + diphosphate [RHEA:13429]
Step 3 of 6: 4-(cytidine 5'-diphospho)-2-C-methyl-D-erythritol kinase (EC 2.7.1.148). Genes: ispE (EHF33_12035, A0A3G8YEJ4)
  4-CDP-2-C-methyl-D-erythritol + ATP = 4-CDP-2-C-methyl-D-erythritol 2-phosphate + ADP + H(+) [RHEA:18437]
Step 4 of 6: 2-C-methyl-D-erythritol 2,4-cyclodiphosphate synthase (EC 4.6.1.12). Genes: ispF (EHF33_10600, A0A3G8YNG3)
  4-CDP-2-C-methyl-D-erythritol 2-phosphate = 2-C-methyl-D-erythritol 2,4-cyclic diphosphate + CMP [RHEA:23864]
Step 5 of 6: (E)-4-hydroxy-3-methylbut-2-enyl-diphosphate synthase (flavodoxin) (EC 1.17.7.3). Genes: ispG (EHF33_05465, A0A3G8YDG0)
  (2E)-4-hydroxy-3-methylbut-2-enyl diphosphate + oxidized [flavodoxin] + H2O + 2 H(+) = 2-C-methyl-D-erythritol 2,4-cyclic diphosphate + reduced [flavodoxin] [RHEA:43604]
Step 6 of 6: 4-hydroxy-3-methylbut-2-enyl diphosphate reductase (EC 1.17.7.4). Genes: ispH (EHF33_02890, A0A3G8YH78)
  isopentenyl diphosphate + 2 oxidized [2Fe-2S]-[ferredoxin] + H2O = (2E)-4-hydroxy-3-methylbut-2-enyl diphosphate + 2 reduced [2Fe-2S]-[ferredoxin] + 2 H(+) [RHEA:24488]
  dimethylallyl diphosphate + 2 oxidized [2Fe-2S]-[ferredoxin] + H2O = (2E)-4-hydroxy-3-methylbut-2-enyl diphosphate + 2 reduced [2Fe-2S]-[ferredoxin] + 2 H(+) [RHEA:24825]
